Protein modification > phosphorylation > protein serine/threonine phosphatase superfamily > PPP Fe-Zn-dependent phosphatase families > PP2A-class  phosphatase complexes > catalytic component C
Gossypium hirsutum, MapMan bin assignment (PLAZA 5.0)

Identifier: 18.4.25.1.2.5
Parent bin: Protein modification > phosphorylation > protein serine/threonine phosphatase superfamily > PPP Fe-Zn-dependent phosphatase families > PP2A-class  phosphatase complexes

Genes assigned to this bin (18):
Gohir.A01G133800 Gohir.A01G198600 Gohir.A04G054021 Gohir.A04G096600 Gohir.A05G320300 Gohir.A08G011500 Gohir.A11G028180 Gohir.A12G174600 Gohir.A13G213000 Gohir.D01G117400 Gohir.D01G188800 Gohir.D04G094400 Gohir.D04G136400 Gohir.D05G000700 Gohir.D05G322500 Gohir.D08G022000 Gohir.D11G031400 Gohir.D12G177300
